Riboflavin/FAD biosynthesis in Ahniella affigens D13

Genome GCF_003015185.1 (Gammaproteobacteria); 6 of 12 orthologous groups present.

- ribA, GTP cyclohydrolase II (COG0807; EC 3.5.4.25): C7S18_RS20420 (WP_106894124.1, 364 aa)
  GTP + 4 H2O = 2,5-diamino-6-hydroxy-4-(5-phosphoribosylamino)-pyrimidine + formate + 2 phosphate + 3 H(+)
- RibD1, Diaminohydroxyphosphoribosylaminopyrimidine deaminase (COG0117; EC 3.5.4.26): C7S18_RS20595 (WP_240623939.1, 367 aa)
  2,5-diamino-6-hydroxy-4-(5-phosphoribosylamino)-pyrimidine + H2O + H(+) = 5-amino-6-(5-phospho-D-ribosylamino)uracil + NH4(+)
- RibD2, 5-amino-6-(5-phosphoribosylamino)uracil reductase (COG1985; EC 1.1.1.193): C7S18_RS20595 (WP_240623939.1, 367 aa)
  5-amino-6-(5-phospho-D-ribitylamino)uracil + NADP(+) = 5-amino-6-(5-phospho-D-ribosylamino)uracil + NADPH + H(+)
- RibB, 3,4-dihydroxy-2-butanone 4-phosphate synthase (COG0108; EC 4.1.99.12): C7S18_RS20420 (WP_106894124.1, 364 aa)
  D-ribulose 5-phosphate = (2S)-2-hydroxy-3-oxobutyl phosphate + formate + H(+)
- RibC, Riboflavin synthase (COG0307; EC 2.5.1.9): C7S18_RS23370 (WP_106893849.1, 198 aa)
  2 6,7-dimethyl-8-(1-D-ribityl)lumazine + H(+) = 5-amino-6-(D-ribitylamino)uracil + riboflavin
- RibF1, FAD synthase (COG0196; EC 2.7.7.2): C7S18_RS16305 (WP_106892570.1, 318 aa)
  FMN + ATP + H(+) = FAD + diphosphate
Not found in this genome: gch3 (COG2429), ArfB (COG1402), RibE (COG0054), RibCA (COG1731), RifK (COG1339), RibL (COG0615)
